# Redox homeostasis > ascorbate-based redox regulation > cyt-b561 electron shuttle hemoprotein (CYBASC)

Organism: Sequoiadendron giganteum
Source: MapMan bin assignment (PLAZA 5.0)

Genes assigned to this bin (7):
SEGI_05958, SEGI_09654, SEGI_15889, SEGI_25555, SEGI_27386, SEGI_33612, SEGI_41072

Identifier: 10.5.5
Parent bin: Redox homeostasis > ascorbate-based redox regulation
